A KEGG organism pathway
Organism: Thermodesulfatator indicus (Prokaryotes > Bacteria > Thermodesulfobacteriota > Thermodesulfatator)
The steps and any description are KEGG's general ones. This genome's genes are matched to them by orthology.

## Genes
Thein_1045: DNA mismatch repair protein MutS [K03555]
Thein_0036: MutS2 family protein [K07456]
Thein_0340: DNA mismatch repair protein MutL [K03572]
Thein_0938: UvrD/REP helicase [K03657; EC 5.6.2.4]
Thein_0607: UvrD/REP helicase [K03657; EC 5.6.2.4]
Thein_1536: exodeoxyribonuclease VII, large subunit [K03601; EC 3.1.11.6]
Thein_1538: exodeoxyribonuclease VII, small subunit [K03602; EC 3.1.11.6]
Thein_2168: single-stranded-DNA-specific exonuclease RecJ [K07462; EC 3.1.-.-]
Thein_1686: single-strand binding protein [K03111]
Thein_1950: single-strand binding protein [K03111]
Thein_2031: DNA polymerase III, alpha subunit [K02337; EC 2.7.7.7]
Thein_1003: DNA polymerase III, beta subunit [K02338; EC 2.7.7.7]
Thein_1234: DNA polymerase III, subunits gamma and tau [K02343; EC 2.7.7.7]
Thein_0068: DNA polymerase III, delta subunit [K02340; EC 2.7.7.7]
Thein_0587: DNA polymerase III, delta prime subunit [K02341; EC 2.7.7.7]
Thein_0156: DNA ligase, NAD-dependent [K01972; EC 6.5.1.2]

Name of this pathway: Mismatch repair - Thermodesulfatator indicus
KEGG pathway tid03430
Class: Genetic Information Processing > Replication and repair

DNA mismatch repair (MMR) is a highly conserved biological pathway that plays a key role in maintaining genomic stability. MMR corrects DNA mismatches generated during DNA replication, thereby preventing mutations from becoming permanent in dividing cells. MMR also suppresses homologous recombination and was recently shown to play a role in DNA damage signaling. Defects in MMR are associated with genome-wide instability, predisposition to certain types of cancer including HNPCC, resistance to certain chemotherapeutic agents, and abnormalities in meiosis and sterility in mammalian systems. The Escherichia coli MMR pathway has been extensively studied and is well characterized. In E. coli, the mismatch-activated MutS-MutL-ATP complex licenses MutH to incise the nearest unmethylated GATC sequence. UvrD and an exonuclease generate a gap. This gap is filled by pol III and DNA ligase. The GATC sites are then methylated by Dam. Several human MMR proteins have been identified based on their homology to E. coli MMR proteins. These include human homologs of MutS and MutL. Although E. coli MutS and MutL proteins are homodimers, human MutS and MutL homologs are heterodimers. The role of hemimethylated dGATC sites as a signal for strand discrimination is not conserved from E. coli to human. Human MMR is presumed to be nick-directed in vivo, and is thought to discriminate daughter and template strands using a strand-specific nick.
